Organism: Rattus norvegicus (translated from human by orthology)
Evidence: text mining, prediction, high-throughput screens or automatic expansion of pathway diagrams; not curated as such by hand

Text-mined or predicted regulation:
Transcription factors without a cited paper, each regulates transcription of [this gene product]: A0A8I5ZMQ8, E2f4, Egr1, Fos, Foxa1, Gata2, Gata3, Hnf4a, Tfap2c, Tp53 [PAZAR, DoRothEA confidence D]; A6JX14, Hhex, Sox13 [ReMap, DoRothEA confidence D]

Target: A6JF61
Identifier: A6JF61